Protein degradation > 26S proteasome > 20S core protease > alpha-type subunits > alpha type-4 component
Chondrus crispus, MapMan bin assignment (Mercator4 X4, Ensembl Plants 39)

Identifier: 19.2.1.1.4
Parent bin: Protein degradation > 26S proteasome > 20S core protease > alpha-type subunits

Genes assigned to this bin (1):
- CHC_T00008987001 (Proteasome subunit alpha type)
